Pathway: Teichoic acid biosynthesis - Celeribacter marinus
KEGG pathway cmar00552
Organism: Celeribacter marinus (Prokaryotes > Bacteria > Alphaproteobacteria > Celeribacter)
Projected from a reference pathway through KEGG orthologs, so not all of it need apply to this organism.
Class: Metabolism > Glycan biosynthesis and metabolism

Teichoic acids (TAs) are a class of cell surface glycopolymers found in the cell wall of Gram-positive bacteria. They are anionic polymers consisting of glycerol phosphate (GroP) or ribitol phosphate (RboP) repeat units linked by phosphodiester bonds. There are two types of teichoic acids: wall teichoic acid (WTA), which is attached to peptidoglycan by a disaccharide linkage unit, and lipoteichoic acid (LTA), which is attached to the plasma membrane by the Glc-DAG anchor. The repat units of both WTA and LTA may further be modified by glycosyl residues and/or D-alanine esters, generating structural variations.

Reactions
di-trans,poly-cis-Undecaprenyl diphosphate => di-trans,poly-cis-Undecaprenyl phosphate. di-trans,poly-cis-Undecaprenyl diphosphate + H2O <=> di-trans,poly-cis-Undecaprenyl phosphate + Orthophosphate (R05627, EC 3.6.1.27). Catalysed by undecaprenyl-diphosphatase: IMCC12053_1840.
UDP-N-acetyl-D-glucosamine + di-trans,poly-cis-Undecaprenyl phosphate => N-Acetyl-alpha-D-glucosaminyl-diphospho-ditrans,octacis-undecaprenol. UDP-N-acetyl-D-glucosamine + di-trans,poly-cis-Undecaprenyl phosphate <=> N-Acetyl-alpha-D-glucosaminyl-diphospho-ditrans,octacis-undecaprenol + UMP (R12859, EC 2.7.8.33). Catalysed by UDP-GlcNAc:undecaprenyl-phosphate/decaprenyl-phosphate GlcNAc-1-phosphate transferase: IMCC12053_38.
N-Acetyl-alpha-D-glucosaminyl-diphospho-ditrans,octacis-undecaprenol + UDP-N-acetyl-D-mannosamine => N-Acetyl-beta-D-mannosaminyl-(1->4)-N-acetyl-alpha-D-glucosaminyl-diphospho-ditrans,octacis-undecaprenol. UDP-N-acetyl-D-mannosamine + N-Acetyl-alpha-D-glucosaminyl-diphospho-ditrans,octacis-undecaprenol <=> N-Acetyl-beta-D-mannosaminyl-(1->4)-N-acetyl-alpha-D-glucosaminyl-diphospho-ditrans,octacis-undecaprenol + UDP (R06129, EC 2.4.1.187). Catalysed by N-acetylglucosaminyldiphosphoundecaprenol N-acetyl-beta-D-mannosaminyltransferase: IMCC12053_2239.
UDP-N-acetyl-alpha-D-glucosamine => UDP-2-acetamido-4-dehydro-2,6-dideoxyglucose. UDP-N-acetyl-alpha-D-glucosamine <=> UDP-2-acetamido-4-dehydro-2,6-dideoxyglucose + H2O (R10266, EC 4.2.1.135). Catalysed by UDP-N-acetylglucosamine 4,6-dehydratase: IMCC12053_190.
